MapMan bin: Amino acid metabolism > degradation
Species: Actinidia chinensis
Database: MapMan bin assignment (PLAZA 5.0)
Identifier: 4.2
Parent bin: Amino acid metabolism
Child terms with annotated genes: Amino acid metabolism > degradation > arginine (5); Amino acid metabolism > degradation > gamma-aminobutyrate (GABA) (4); Amino acid metabolism > degradation > proline (5); Amino acid metabolism > degradation > lysine (4); Amino acid metabolism > degradation > threonine (2); Amino acid metabolism > degradation > cysteine (7); Amino acid metabolism > degradation > branched-chain amino acid (25); Amino acid metabolism > degradation > aromatic amino acid (16)

Amino acid metabolism > degradation > arginine (5):
- Actinidia33250
- Actinidia07685
- Actinidia12245
- Actinidia22421
- Actinidia07011

Amino acid metabolism > degradation > gamma-aminobutyrate (GABA) (4):
- Actinidia23819
- Actinidia35161
- Actinidia34518
- Actinidia09037

Amino acid metabolism > degradation > proline (5):
Actinidia04916, Actinidia17623, Actinidia18108, Actinidia36293, Actinidia37649

Amino acid metabolism > degradation > lysine (4):
Actinidia24721 Actinidia31179 Actinidia33515 Actinidia39606

Amino acid metabolism > degradation > threonine (2):
- Actinidia34748
- Actinidia31303

Amino acid metabolism > degradation > cysteine (7):
- Actinidia03648
- Actinidia06403
- Actinidia11686
- Actinidia12766
- Actinidia17740
- Actinidia21342
- Actinidia22856

Amino acid metabolism > degradation > branched-chain amino acid (25):
Actinidia10237 Actinidia27081 Actinidia16232 Actinidia19577 Actinidia36412 Actinidia40296 Actinidia11954 Actinidia38173 Actinidia33687 Actinidia09928 Actinidia03432 Actinidia06991 Actinidia39894 Actinidia29500 Actinidia02403 Actinidia04062 Actinidia17868 Actinidia24476 Actinidia24085 Actinidia02514 Actinidia19282 Actinidia31505 Actinidia10521 Actinidia33489 Actinidia30974

Amino acid metabolism > degradation > aromatic amino acid (16):
Actinidia01648, Actinidia08826, Actinidia11009, Actinidia11010, Actinidia11097, Actinidia11715, Actinidia11881, Actinidia12258, Actinidia16015, Actinidia18777, Actinidia18784, Actinidia23704, Actinidia26862, Actinidia30459, Actinidia31411, Actinidia39324
